Rhodobacter sphaeroides 2.4.1: enzymatic reactions outside pathways, EC 4.4

Source: GCF_000012905Cyc

Reactions:
- L-methionine + H2O => methanethiol + 2-oxobutanoate + ammonium (EC 4.4.1.11; METHIONINE-GAMMA-LYASE-RXN)
   enzyme: putative cystathionine gamma-synthase beta-lyase, encoded by RSP_2917
